Transport, Outer Membrane in Actinospica robiniae DSM 44927
Subsystem of EMBL GEMs Actinospica robiniae DSM 44927, a genome-scale metabolic model of Actinospica robiniae DSM 44927. It holds 8 reactions and 2 genes.
The model file names no subsystems; reactions are grouped by the subsystem or pathway that their identifiers have in BiGG, VMH, KEGG or MetaCyc, so a group may be only a fragment of its pathway.

- 2-Dehydro-D-gluconate [extracellular space] <=> 2-Dehydro-D-gluconate [periplasm]. Ketogluconate transport via diffusion  extracellular to periplasm, no gene assigned.
- 4-Hydroxybenzaldehyde [extracellular space] <=> 4-Hydroxybenzaldehyde [periplasm]. 4-hydroxybenzaldehyde transport via diffusion (extracellular to periplasm), no gene assigned.
- Arsenate [extracellular space] <=> Arsenate [periplasm]. Arsenate transporter (extracellular to periplasm), no gene assigned.
- Benzaldehyde [periplasm] <=> Benzaldehyde [extracellular space]. Benzaldehyde transport via diffusion (Extra-organism to periplasm), no gene assigned.
- 4-Hydroxyphenylacetate [extracellular space] <=> 4-Hydroxyphenylacetate [periplasm]. 4-hydroxyphenylacetate transport via diffusion (extracellular to periplasm), encoded by WP_034260291.1 or WP_034263628.1.
- Isobutyrate [extracellular space] <=> Isobutyrate [periplasm]. Isobutyrate transport via diffusion (extracellular to periplasm), no gene assigned.
- Protoheme [periplasm] => Protoheme [extracellular space]. Protoheme transport irreversible out via diffusion (periplasm to extracellular), no gene assigned.
- Vanillin [extracellular space] <=> Vanillin [periplasm]. Vanillin transport via diffusion  extracellular to periplasm, no gene assigned.

Genes: WP_034260291.1, WP_034263628.1